# Alanine, aspartate and glutamate metabolism - Burkholderia pseudomallei 1710b
KEGG pathway bpm00250
Organism: Burkholderia pseudomallei 1710b (Prokaryotes > Bacteria > Betaproteobacteria > Burkholderia)
Projected from a reference pathway through KEGG orthologs, so not all of it need apply to this organism.
Class: Metabolism > Amino acid metabolism

## GABA (gamma-Aminobutyrate) shunt (module M00027, partly present)
(1) L-Glutamate => 4-Aminobutanoate. Reaction R00261. No gene is listed for this step.
(2) 4-Aminobutanoate <=> Succinate semialdehyde. 4-Aminobutanoate + 2-Oxoglutarate <=> Succinate semialdehyde + L-Glutamate (R01648, EC 2.6.1.19). Catalysed by 4-aminobutyrate aminotransferase: gabT (BURPS1710b_A1822).
(3) Succinate semialdehyde => Succinate. Succinate semialdehyde + NAD+ + H2O <=> Succinate + NADH + H+ (R00713, EC 1.2.1.16). Catalysed by succinate-semialdehyde dehydrogenase / glutarate-semialdehyde dehydrogenase: gabD (BURPS1710b_2207), gabD (BURPS1710b_A1820). Alternatively: Succinate semialdehyde + NADP+ + H2O <=> Succinate + NADPH + H+ (R00714, EC 1.2.1.16, 1.2.1.79). Catalysed by succinate-semialdehyde dehydrogenase / glutarate-semialdehyde dehydrogenase: gabD.

## Further reactions
  L-Glutamate <=> Ammonia + 2-Oxoglutarate. L-Glutamate + NAD+ + H2O <=> 2-Oxoglutarate + Ammonia + NADH + H+ (R00243, EC 1.4.1.3). Catalysed by glutamate dehydrogenase (NAD(P)+): gdhA (BURPS1710b_3435).
  L-Glutamate <=> Ammonia + 2-Oxoglutarate. L-Glutamate + NADP+ + H2O <=> 2-Oxoglutarate + Ammonia + NADPH + H+ (R00248, EC 1.4.1.13, 1.4.1.3). Catalysed by glutamate dehydrogenase (NAD(P)+): gdhA; glutamate synthase (NADPH) large chain: gltB (BURPS1710b_3718); glutamate synthase (NADPH) small chain: BURPS1710b_3716.
  L-Glutamine + 2-Oxoglutarate => L-Glutamate. 2 L-Glutamate + NADP+ <=> L-Glutamine + 2-Oxoglutarate + NADPH + H+ (R00114, EC 1.4.1.13). Catalysed by glutamate synthase (NADPH) large chain: gltB; glutamate synthase (NADPH) small chain: BURPS1710b_3716.
  L-Glutamate => L-Glutamine. ATP + L-Glutamate + Ammonia <=> ADP + Orthophosphate + L-Glutamine (R00253, EC 6.3.1.2). Catalysed by glutamine synthetase: glnA (BURPS1710b_2770), BURPS1710b_2788, glnA (BURPS1710b_A2022).
  L-Glutamine => Ammonia + L-Glutamate. L-Glutamine + H2O <=> L-Glutamate + Ammonia (R00256, EC 3.5.1.2, 6.3.5.5). Catalysed by glutaminase: glsA (BURPS1710b_A2189); carbamoyl-phosphate synthase large subunit: carB (BURPS1710b_1610); carbamoyl-phosphate synthase small subunit: carA (BURPS1710b_1608).
  L-Glutamine => Carbamoyl phosphate. 2 ATP + L-Glutamine + HCO3- + H2O <=> 2 ADP + Orthophosphate + L-Glutamate + Carbamoyl phosphate (R00575, EC 6.3.5.5). Catalysed by carbamoyl-phosphate synthase large subunit: carB; carbamoyl-phosphate synthase small subunit: carA.
  L-Glutamine => D-Glucosamine 6-phosphate. L-Glutamine + D-Fructose 6-phosphate <=> L-Glutamate + D-Glucosamine 6-phosphate (R00768, EC 2.6.1.16). Catalysed by glutamine---fructose-6-phosphate transaminase (isomerizing): glmS (BURPS1710b_0517), BURPS1710b_0722, glmS (BURPS1710b_1560), glmS (BURPS1710b_A1120).
  L-Glutamine => 5-Phosphoribosylamine. 5-Phosphoribosylamine + Diphosphate + L-Glutamate <=> L-Glutamine + 5-Phospho-alpha-D-ribose 1-diphosphate + H2O (R01072, EC 2.4.2.14). Catalysed by amidophosphoribosyltransferase: purF (BURPS1710b_A0762).
  (S)-1-Pyrroline-5-carboxylate <=> L-Glutamate. (S)-1-Pyrroline-5-carboxylate + NAD+ + 2 H2O <=> L-Glutamate + NADH + H+ (R00707, EC 1.2.1.88). Catalysed by RHH-type transcriptional regulator, proline utilization regulon repressor / proline dehydrogenase / delta 1-pyrroline-5-carboxylate dehydrogenase: putA (BURPS1710b_0166).
  (S)-1-Pyrroline-5-carboxylate <=> L-Glutamate. (S)-1-Pyrroline-5-carboxylate + NADP+ + 2 H2O <=> L-Glutamate + NADPH + H+ (R00708, EC 1.2.1.88). Catalysed by RHH-type transcriptional regulator, proline utilization regulon repressor / proline dehydrogenase / delta 1-pyrroline-5-carboxylate dehydrogenase: putA.
  L-Alanine <=> Pyruvate. L-Alanine + 2-Oxoglutarate <=> Pyruvate + L-Glutamate (R00258, EC 2.6.1.2). Catalysed by alanine-synthesizing transaminase: BURPS1710b_2397.
  Pyruvate => L-Alanine. L-Alanine + NAD+ + H2O <=> Pyruvate + Ammonia + NADH + H+ (R00396, EC 1.4.1.1). Catalysed by alanine dehydrogenase: ald (BURPS1710b_A0039).
  L-Aspartate => Oxaloacetate. L-Aspartate + H2O + Oxygen <=> Oxaloacetate + Ammonia + Hydrogen peroxide (R00357, EC 1.4.3.16). Catalysed by L-aspartate oxidase: nadB (BURPS1710b_1134).
  L-Asparagine => L-Aspartate. L-Asparagine + H2O <=> L-Aspartate + Ammonia (R00485, EC 3.5.1.1). Catalysed by L-asparaginase: ansB (BURPS1710b_2428); L-asparaginase / beta-aspartyl-peptidase: ansA (BURPS1710b_A0326).
  L-Aspartate <=> L-Asparagine. ATP + L-Aspartate + L-Glutamine + H2O <=> AMP + Diphosphate + L-Asparagine + L-Glutamate (R00578, EC 6.3.5.4). Catalysed by asparagine synthase (glutamine-hydrolysing): asnB (BURPS1710b_0900), asnB (BURPS1710b_A1682), asnB (BURPS1710b_A2247).
  L-Aspartate => N6-(1,2-Dicarboxyethyl)-AMP. GTP + IMP + L-Aspartate <=> GDP + Orthophosphate + N6-(1,2-Dicarboxyethyl)-AMP (R01135, EC 6.3.4.4). Catalysed by adenylosuccinate synthase: purA (BURPS1710b_2344).
  N6-(1,2-Dicarboxyethyl)-AMP => Fumarate. N6-(1,2-Dicarboxyethyl)-AMP <=> Fumarate + AMP (R01083, EC 4.3.2.2). Catalysed by adenylosuccinate lyase: purB (BURPS1710b_3438).
  L-Aspartate => N-Carbamoyl-L-aspartate. Carbamoyl phosphate + L-Aspartate <=> Orthophosphate + N-Carbamoyl-L-aspartate (R01397, EC 2.1.3.2). Catalysed by aspartate carbamoyltransferase catalytic subunit: pyrB (BURPS1710b_3167), pyrB (BURPS1710b_A0197).
  L-Aspartate => N-(L-Arginino)succinate. ATP + L-Citrulline + L-Aspartate <=> AMP + Diphosphate + N-(L-Arginino)succinate (R01954, EC 6.3.4.5). Catalysed by argininosuccinate synthase: argG (BURPS1710b_0501), argG (BURPS1710b_2152).
  N-(L-Arginino)succinate => Fumarate. N-(L-Arginino)succinate <=> Fumarate + L-Arginine (R01086, EC 4.3.2.1). Catalysed by argininosuccinate lyase: argH (BURPS1710b_1219), argH (BURPS1710b_2153), BURPS1710b_2158, BURPS1710b_2646.

## Compounds on the reference map, across all species
Ammonia; Pyruvate; L-Glutamate; 2-Oxoglutarate; Oxaloacetate; L-Alanine; Succinate; L-Aspartate; L-Glutamine; Fumarate; L-Asparagine; Citrate; Carbamoyl phosphate; Succinate semialdehyde; 4-Aminobutanoate; D-Glucosamine 6-phosphate; D-Aspartate; N-Carbamoyl-L-aspartate; 2-Oxoglutaramate; N-Acetyl-L-aspartate; 2-Oxosuccinamate; 5-Phosphoribosylamine; N-(L-Arginino)succinate; N6-(1,2-Dicarboxyethyl)-AMP; (S)-1-Pyrroline-5-carboxylate; N-Acetylaspartylglutamate; beta-Citryl-L-glutamate; N-Acetylaspartylglutamylglutamate

## Related pathways
  Glycolysis / Gluconeogenesis; Citrate cycle (TCA cycle); Arginine biosynthesis; Purine metabolism; Pyrimidine metabolism; Glycine, serine and threonine metabolism; Monobactam biosynthesis; Lysine biosynthesis; Arginine and proline metabolism; Histidine metabolism; beta-Alanine metabolism; Cyanoamino acid metabolism; D-Amino acid metabolism; Glutathione metabolism; Amino sugar and nucleotide sugar metabolism; Pyruvate metabolism; Glyoxylate and dicarboxylate metabolism; Butanoate metabolism; C5-Branched dibasic acid metabolism; Nicotinate and nicotinamide metabolism; Pantothenate and CoA biosynthesis; Porphyrin metabolism; Nitrogen metabolism
